L-ascorbate biosynthesis I (L-galactose pathway)

Organism: Musa balbisiana
Source: MbalbisianaCyc enzyme list, placed on PMN pathways by enzyme name (computationally predicted pathway/genome database)

Identifier: PWY-882
Synonyms: vitamin C biosynthesis; ascorbic acid biosynthesis; L-ascorbic acid biosynthesis I; Smirnoff-Wheeler pathway
Pathway class: Ascorbate Biosynthesis
Evidence in the reference record: computational

Summary (from the reference record of this pathway):
Ascorbate (vitamin C) is an important antioxidant and an enzyme cofactor. Higher plants and higher animals (but not humans) can synthesize ascorbate. Plants provide the major dietary vitamin C source for humans. The plant ascorbate biosynthesis pathways have only been recently proposed. They differ from what was found in mammals. About the different routes of ascorbate biosynthesis in plants: The existence of alternative routes in plants and the contribution of each route to ascorbate biosynthesis in vivo have been under debate. Wheeler et al originally proposed a so called linear L-galactose pathway (depicted here) that will require PMI (phosphomannose isomerase), PMM (phosphomannomutase) and VTC1 (GDP-D-mannose pyrophosphorylase) among the others [PMID 9620799]. The failure of detecting PMI activity in many plants in the past has prompted the search for alternative routes and the subsequent proposal of the L-gulose pathway (see L-ascorbate biosynthesis II (plants, L-gulose pathway)) [PMID 12954627], VTC2 cycle (see VTC2 cycle) [PMID 17485667], and extended VTC2 cycle (see extended VTC2 cycle) [PMID 17950389]. However, the recent detection of PMI activity in Arabidopsis, the lower ascorbate contents observed in a PMI silencing line of tobacco, and conversely the higher ascorbate contents obtained in a PMI over-expressing line, and the lower ascorbate levels in the Arabidopsis VTC1 mutants all argue in favor of the linear L-galactose pathway (reviewed in [PMID 18824398]). Another controversial is on VTC2/VTC5. Two activities of VTC2 have been reported, GDP-L-galactose phosphorylase and GDP-L-galactose: hexose-1-P guanylyltransferase. One study suggested the major activity of VTC2 being the guanylyltransferase activity [PMID 17485667], whereas another study suggested phosphorylase being the major activity of VTC2 [PMID 17462988]. The guanylyltransferase activity is critical for the VTC2 cycle and the extended VTC2 cycle. Nonetheless, both activities lead to the formation of L-galactose-1-P, an intermediate in the L-galactose pathway. Arabidopsis double mutants of VTC2/VTC5 are seedling lethal, which can be rescued by supplementation with L-galactose [PMID 17877701]. It demonstrates that the L-galactose pathway is a critical source of ascorbate, at least in Arabidopsis. The extended VTC2 cycle, includes an extra yet unidentified enzyme in comparison with the VTC2 cycle. The putative GDP-D-mannose 2"-epimerase catalyzes the reversible conversion of GDP-D-glucose to GDP-D-mannose. GDP-D-glucose, that can be formed by VTC2, strongly inhibits the GDP-D-mannose 3",5"-epimerase, another enzyme in the VTC2 cycle. Thus, the conversion of the "toxic" GDP-D-glucose by the extended VTC2 cycle puts the pathway in favor over the original VTC2 cycle (reviewed in [PMID 17950389]). In addition, the extended VTC2 cycle can make direct use of D-glucose-1-P which is derived from photosynthesis. The intermediate GDP-sugars in ascorbate biosynthesis are also substrates for cell wall polysaccharides and protein glycosylation. Regulation of ascorbate biosynthesis: Ascorabte biosynthesis is regulated at multiple levels (reviewed in [PMID 18824398]). Jasmonates, which have been shown to increase ascorbate levels in Arabidopsis, were found to induce expression of several genes in the ascorbate biosynthesis pathway, including VTC1, GME (GDP-D-mannose 3",5"-epimerase), and VTC2/VTC5. In addition, VTC2/VTC5, VTC4 (L-galactose-1-P phosphatase), and L-galactono-1,4-lactone dehydrogenase which catalyzes the last step of the L-galactose pathway, were shown regulated by light. The enzyme activity of GME was found under feedback inhibition. Feedback inhibition of VTC2, not at the enzyme activity level, were indicated at the transcriptional level. Experiments with Arabidopsis cell suspension culture indicate that the rate limiting step in ascorbate biosynthesis occurs between D-mannose and L-galactose [PMID 10517845, 16413588]. GME possibly catalyzes the rate limiting step in this pathway [PMID 16413588].

Steps:
1. β-D-fructofuranose 6-phosphate <=> D-mannopyranose 6-phosphate (EC 5.3.1.8; MANNPISOM-RXN)
   enzyme: mannose-6-phosphate isomerase, encoded by ITC1587_BCHR11_G33054, ITC1587_BCHR1_G01851
2. D-mannopyranose 6-phosphate => α-D-mannose 1-phosphate (EC 5.4.2.8; PHOSMANMUT-RXN)
   enzyme: phosphomannomutase, encoded by ITC1587_BCHR10_G29937, ITC1587_BCHR9_G27664, ITC1587_BCHR11_G31733, ITC1587_BCHR3_G07945
3. H+ + α-D-mannose 1-phosphate + GTP => GDP-α-D-mannose + diphosphate (EC 2.7.7.13; 2.7.7.13-RXN)
   enzyme: mannose-1-phosphate guanylyltransferase, encoded by ITC1587_BCHR2_G04549, ITC1587_BCHR2_G04788, ITC1587_BCHR10_G30511, ITC1587_BCHR3_G08180, ITC1587_BCHR7_G21354, ITC1587_BCHR6_G18273, ITC1587_BCHR8_G21684
4. GDP-α-D-mannose <=> GDP-β-L-galactose (EC 5.1.3.18; RXN-1882)
   enzyme: GDP-D-mannose:GDP-L-gulose epimerase, encoded by ITC1587_BCHR2_G04637, ITC1587_BCHR3_G07781, ITC1587_BCHR8_G21831, ITC1587_BCHR7_G19246
5. GDP-β-L-galactose + phosphate => H+ + GDP + β-L-galactose 1-phosphate (EC 2.7.7.69; RXNQT-4141)
   enzyme: GDP-L-galactose phosphorylase, encoded by ITC1587_BCHR10_G29903, ITC1587_BCHR6_G15439, ITC1587_BCHR6_G15918, ITC1587_BCHR6_G15979, ITC1587_BCHR6_G16351, ITC1587_BCHR4_G11510
6. β-L-galactose 1-phosphate + H2O => L-galactopyranose + phosphate (EC 3.1.3.93; RXNQT-4142)
   enzyme: L-galactose 1-phosphate phosphatase, encoded by ITC1587_BCHR6_G14797, ITC1587_BCHR8_G23614
7. L-galactopyranose + NAD+ => H+ + L-galactono-1,4-lactone + NADH (EC 1.1.1.316; RXN-1884)
   enzyme: L-galactose dehydrogenase, encoded by ITC1587_BCHR3_G08213, ITC1587_BCHR7_G21465
8. 2 oxidized c-type cytochrome + L-galactono-1,4-lactone => L-ascorbate + 2 reduced c-type cytochrome + 3 H+ (EC 1.3.2.3; GALACTONOLACTONE-DEHYDROGENASE-RXN)
   enzyme: L-galactono-1,4-lactone dehydrogenase, encoded by ITC1587_BCHR6_G16825

Genes (28): ITC1587_BCHR11_G33054, ITC1587_BCHR1_G01851, ITC1587_BCHR10_G29937, ITC1587_BCHR9_G27664, ITC1587_BCHR11_G31733, ITC1587_BCHR3_G07945, ITC1587_BCHR2_G04549, ITC1587_BCHR2_G04788, ITC1587_BCHR10_G30511, ITC1587_BCHR3_G08180, ITC1587_BCHR7_G21354, ITC1587_BCHR6_G18273, ITC1587_BCHR8_G21684, ITC1587_BCHR2_G04637, ITC1587_BCHR3_G07781, ITC1587_BCHR8_G21831, ITC1587_BCHR7_G19246, ITC1587_BCHR10_G29903, ITC1587_BCHR6_G15439, ITC1587_BCHR6_G15918, ITC1587_BCHR6_G15979, ITC1587_BCHR6_G16351, ITC1587_BCHR4_G11510, ITC1587_BCHR6_G14797, ITC1587_BCHR8_G23614, ITC1587_BCHR3_G08213, ITC1587_BCHR7_G21465, ITC1587_BCHR6_G16825
